Thhalv10017158m.g targets
Eutrema salsugineum, PlantRegMap

Method: promoter motif matches that lie in conserved elements or pass the FunTFBS conservation filter

Targets with a functional binding site (FunTFBS) (36):
Thhalv10000821m.g, Thhalv10000947m.g, Thhalv10001078m.g, Thhalv10002572m.g, Thhalv10004183m.g, Thhalv10004348m.g, Thhalv10004558m.g, Thhalv10004700m.g, Thhalv10005957m.g, Thhalv10005963m.g, Thhalv10007202m.g, Thhalv10009022m.g, Thhalv10009118m.g, Thhalv10010838m.g, Thhalv10011373m.g, Thhalv10012137m.g, Thhalv10012957m.g, Thhalv10013894m.g, Thhalv10013969m.g, Thhalv10014724m.g, Thhalv10015000m.g, Thhalv10015090m.g, Thhalv10016566m.g, Thhalv10021627m.g, Thhalv10022933m.g,
Thhalv10024034m.g, Thhalv10024642m.g, Thhalv10024663m.g, Thhalv10025208m.g, Thhalv10025229m.g, Thhalv10025608m.g, Thhalv10027729m.g, Thhalv10028436m.g, Thhalv10028631m.g, Thhalv10028899m.g, Thhalv10029349m.g

Targets with a motif in a conserved element (416):
Thhalv10021380m.g, Thhalv10018004m.g, Thhalv10004647m.g, Thhalv10003672m.g, Thhalv10021991m.g, Thhalv10026627m.g, Thhalv10003129m.g, Thhalv10028166m.g, Thhalv10025027m.g, Thhalv10017752m.g, Thhalv10009988m.g, Thhalv10004852m.g, Thhalv10020199m.g, Thhalv10019906m.g, Thhalv10000754m.g, Thhalv10006276m.g, Thhalv10025000m.g, Thhalv10010743m.g, Thhalv10016066m.g, Thhalv10003349m.g, Thhalv10027814m.g, Thhalv10017382m.g, Thhalv10017130m.g, Thhalv10009835m.g, Thhalv10025092m.g,
Thhalv10005806m.g, Thhalv10021412m.g, Thhalv10026172m.g, Thhalv10008053m.g, Thhalv10026669m.g, Thhalv10001225m.g, Thhalv10007294m.g, Thhalv10028857m.g, Thhalv10005590m.g, Thhalv10022794m.g, Thhalv10003585m.g, Thhalv10019826m.g, Thhalv10002261m.g, Thhalv10013806m.g, Thhalv10003134m.g, Thhalv10027858m.g, Thhalv10017282m.g, Thhalv10008201m.g, Thhalv10010548m.g, Thhalv10000039m.g, Thhalv10009659m.g, Thhalv10009096m.g, Thhalv10011291m.g, Thhalv10001870m.g, Thhalv10025994m.g,
Thhalv10021734m.g, Thhalv10018951m.g, Thhalv10000163m.g, Thhalv10027319m.g, Thhalv10016354m.g, Thhalv10028647m.g, Thhalv10017070m.g, Thhalv10020692m.g, Thhalv10020682m.g, Thhalv10026328m.g, Thhalv10008550m.g, Thhalv10004944m.g, Thhalv10000314m.g, Thhalv10020371m.g, Thhalv10019410m.g, Thhalv10017822m.g, Thhalv10025691m.g, Thhalv10022575m.g, Thhalv10016994m.g, Thhalv10011010m.g, Thhalv10028782m.g, Thhalv10016950m.g, Thhalv10019108m.g, Thhalv10004625m.g, Thhalv10006776m.g,
Thhalv10019475m.g, Thhalv10026398m.g, Thhalv10005734m.g, Thhalv10004208m.g, Thhalv10001427m.g, Thhalv10009117m.g, Thhalv10016684m.g, Thhalv10012451m.g, Thhalv10027615m.g, Thhalv10026206m.g, Thhalv10019879m.g, Thhalv10003935m.g, Thhalv10011829m.g, Thhalv10005291m.g, Thhalv10026375m.g, Thhalv10018777m.g, Thhalv10021033m.g, Thhalv10014117m.g, Thhalv10001190m.g, Thhalv10021381m.g, Thhalv10024360m.g, Thhalv10007705m.g, Thhalv10028108m.g, Thhalv10027059m.g, Thhalv10011354m.g,
Thhalv10017326m.g, Thhalv10023569m.g, Thhalv10008323m.g, Thhalv10001294m.g, Thhalv10028768m.g, Thhalv10011644m.g, Thhalv10028364m.g, Thhalv10026272m.g, Thhalv10027320m.g, Thhalv10017503m.g, Thhalv10024380m.g, Thhalv10004831m.g, Thhalv10029135m.g, Thhalv10025622m.g, Thhalv10005837m.g, Thhalv10008651m.g, Thhalv10007575m.g, Thhalv10002798m.g, Thhalv10024628m.g, Thhalv10018115m.g, Thhalv10003971m.g, Thhalv10024374m.g, Thhalv10003531m.g, Thhalv10016079m.g, Thhalv10023405m.g,
Thhalv10008558m.g, Thhalv10012753m.g, Thhalv10022253m.g, Thhalv10018541m.g, Thhalv10011316m.g, Thhalv10023687m.g, Thhalv10006579m.g, Thhalv10008746m.g, Thhalv10026448m.g, Thhalv10003617m.g, Thhalv10009257m.g, Thhalv10009631m.g, Thhalv10001825m.g, Thhalv10028349m.g, Thhalv10024627m.g, Thhalv10007091m.g, Thhalv10017865m.g, Thhalv10022246m.g, Thhalv10003870m.g, Thhalv10019696m.g, Thhalv10019531m.g, Thhalv10029319m.g, Thhalv10018649m.g, Thhalv10017177m.g, Thhalv10006618m.g,
Thhalv10015306m.g, Thhalv10019930m.g, Thhalv10016454m.g, Thhalv10022711m.g, Thhalv10008138m.g, Thhalv10011880m.g, Thhalv10018990m.g, Thhalv10001462m.g, Thhalv10015417m.g, Thhalv10021264m.g, Thhalv10011803m.g, Thhalv10023268m.g, Thhalv10007019m.g, Thhalv10021679m.g, Thhalv10023525m.g, Thhalv10014285m.g, Thhalv10010365m.g, Thhalv10013079m.g, Thhalv10029189m.g, Thhalv10025248m.g, Thhalv10005538m.g, Thhalv10008668m.g, Thhalv10016489m.g, Thhalv10015737m.g, Thhalv10018359m.g,
Thhalv10028915m.g, Thhalv10016338m.g, Thhalv10005499m.g, Thhalv10028843m.g, Thhalv10007899m.g, Thhalv10010583m.g, Thhalv10025288m.g, Thhalv10027581m.g, Thhalv10028573m.g, Thhalv10028118m.g, Thhalv10001787m.g, Thhalv10021328m.g, Thhalv10017217m.g, Thhalv10008650m.g, Thhalv10012699m.g, Thhalv10029466m.g, Thhalv10018358m.g, Thhalv10005022m.g, Thhalv10019286m.g, Thhalv10018307m.g, Thhalv10018275m.g, Thhalv10006616m.g, Thhalv10002506m.g, Thhalv10013949m.g, Thhalv10028582m.g,
Thhalv10023792m.g, Thhalv10027131m.g, Thhalv10002135m.g, Thhalv10018091m.g, Thhalv10014193m.g, Thhalv10021608m.g, Thhalv10016662m.g, Thhalv10007198m.g, Thhalv10010074m.g, Thhalv10018293m.g, Thhalv10024549m.g, Thhalv10005694m.g, Thhalv10008166m.g, Thhalv10016790m.g, Thhalv10028497m.g, Thhalv10002382m.g, Thhalv10003046m.g, Thhalv10004975m.g, Thhalv10003755m.g, Thhalv10014835m.g, Thhalv10024183m.g, Thhalv10003294m.g, Thhalv10021255m.g, Thhalv10005852m.g, Thhalv10013605m.g,
Thhalv10003995m.g, Thhalv10014006m.g, Thhalv10010952m.g, Thhalv10024059m.g, Thhalv10027589m.g, Thhalv10003673m.g, Thhalv10019066m.g, Thhalv10017274m.g, Thhalv10008643m.g, Thhalv10022093m.g, Thhalv10028803m.g, Thhalv10015791m.g, Thhalv10000409m.g, Thhalv10019876m.g, Thhalv10005238m.g, Thhalv10007052m.g, Thhalv10017990m.g, Thhalv10014773m.g, Thhalv10012488m.g, Thhalv10026722m.g, Thhalv10001503m.g, Thhalv10021801m.g, Thhalv10014640m.g, Thhalv10024252m.g, Thhalv10015470m.g,
Thhalv10001488m.g, Thhalv10016125m.g, Thhalv10004494m.g, Thhalv10003796m.g, Thhalv10028762m.g, Thhalv10019779m.g, Thhalv10023224m.g, Thhalv10016819m.g, Thhalv10005256m.g, Thhalv10009644m.g, Thhalv10025348m.g, Thhalv10000051m.g, Thhalv10016233m.g, Thhalv10007329m.g, Thhalv10001435m.g, Thhalv10028400m.g, Thhalv10000740m.g, Thhalv10020293m.g, Thhalv10019300m.g, Thhalv10011152m.g, Thhalv10023240m.g, Thhalv10012499m.g, Thhalv10011158m.g, Thhalv10012341m.g, Thhalv10024235m.g,
Thhalv10007446m.g, Thhalv10007047m.g, Thhalv10024461m.g, Thhalv10026968m.g, Thhalv10006021m.g, Thhalv10021116m.g, Thhalv10024554m.g, Thhalv10026097m.g, Thhalv10000269m.g, Thhalv10011515m.g, Thhalv10024769m.g, Thhalv10021713m.g, Thhalv10010015m.g, Thhalv10006685m.g, Thhalv10024619m.g, Thhalv10006378m.g, Thhalv10014432m.g, Thhalv10001865m.g, Thhalv10021885m.g, Thhalv10019276m.g, Thhalv10026581m.g, Thhalv10025800m.g, Thhalv10021940m.g, Thhalv10008373m.g, Thhalv10012251m.g,
Thhalv10002564m.g, Thhalv10015880m.g, Thhalv10016248m.g, Thhalv10010815m.g, Thhalv10007790m.g, Thhalv10025026m.g, Thhalv10029275m.g, Thhalv10002583m.g, Thhalv10005309m.g, Thhalv10011405m.g, Thhalv10001087m.g, Thhalv10008208m.g, Thhalv10010989m.g, Thhalv10024897m.g, Thhalv10000058m.g, Thhalv10025816m.g, Thhalv10007275m.g, Thhalv10023629m.g, Thhalv10005217m.g, Thhalv10020955m.g, Thhalv10008214m.g, Thhalv10028426m.g, Thhalv10019434m.g, Thhalv10004496m.g, Thhalv10024903m.g,
Thhalv10021249m.g, Thhalv10002541m.g, Thhalv10015969m.g, Thhalv10024215m.g, Thhalv10015320m.g, Thhalv10007517m.g, Thhalv10029527m.g, Thhalv10017508m.g, Thhalv10014522m.g, Thhalv10015601m.g, Thhalv10008209m.g, Thhalv10007716m.g, Thhalv10011676m.g, Thhalv10025826m.g, Thhalv10026142m.g, Thhalv10007468m.g, Thhalv10020187m.g, Thhalv10019587m.g, Thhalv10017679m.g, Thhalv10025263m.g, Thhalv10000838m.g, Thhalv10001019m.g, Thhalv10002727m.g, Thhalv10013777m.g, Thhalv10013352m.g,
Thhalv10001610m.g, Thhalv10012597m.g, Thhalv10003765m.g, Thhalv10006151m.g, Thhalv10028542m.g, Thhalv10022166m.g, Thhalv10022574m.g, Thhalv10003154m.g, Thhalv10027186m.g, Thhalv10028911m.g, Thhalv10024261m.g, Thhalv10018896m.g, Thhalv10022564m.g, Thhalv10004404m.g, Thhalv10028051m.g, Thhalv10013407m.g, Thhalv10022585m.g, Thhalv10013674m.g, Thhalv10001309m.g, Thhalv10017269m.g, Thhalv10024339m.g, Thhalv10027709m.g, Thhalv10022443m.g, Thhalv10025657m.g, Thhalv10024182m.g,
Thhalv10025523m.g, Thhalv10022038m.g, Thhalv10025344m.g, Thhalv10002446m.g, Thhalv10025946m.g, Thhalv10028744m.g, Thhalv10024403m.g, Thhalv10012165m.g, Thhalv10021696m.g, Thhalv10014581m.g, Thhalv10002434m.g, Thhalv10027595m.g, Thhalv10014054m.g, Thhalv10025981m.g, Thhalv10008332m.g, Thhalv10008506m.g, Thhalv10016686m.g, Thhalv10007057m.g, Thhalv10012263m.g, Thhalv10022716m.g, Thhalv10017095m.g, Thhalv10011177m.g, Thhalv10001946m.g, Thhalv10011771m.g, Thhalv10009144m.g,
Thhalv10007077m.g, Thhalv10000318m.g, Thhalv10010914m.g, Thhalv10018267m.g, Thhalv10022353m.g, Thhalv10022294m.g, Thhalv10010682m.g, Thhalv10012677m.g, Thhalv10028990m.g, Thhalv10003869m.g, Thhalv10022391m.g, Thhalv10011341m.g, Thhalv10008269m.g, Thhalv10020400m.g, Thhalv10006634m.g, Thhalv10029277m.g
